Phytohormone action > signalling peptides > NCRP (non-cysteine-rich-peptide) category > PSY-peptide activity
Physcomitrium patens, MapMan bin assignment (MapMan store resource 542)

Identifier: 11.10.1.13
Parent bin: Phytohormone action > signalling peptides > NCRP (non-cysteine-rich-peptide) category
Child terms with annotated genes: Phytohormone action > signalling peptides > NCRP (non-cysteine-rich-peptide) category > PSY-peptide activity > PSY precursor polypeptide (1)

Phytohormone action > signalling peptides > NCRP (non-cysteine-rich-peptide) category > PSY-peptide activity > PSY precursor polypeptide (1):
pp3c8_3200v3.1
